L-isoleucine biosynthesis in Tahibacter aquaticus

Class: Amino-acid biosynthesis. Proteins placed by automatic annotation (unreviewed entries).

Sub-pathway: L-isoleucine from 2-oxobutanoate
Step 1 of 4: acetolactate synthase (EC 2.2.1.6). Genes: DFR29_102429 (A0A4R6Z7J4)
  2 pyruvate + H(+) = (2S)-2-acetolactate + CO2 [RHEA:25249]
Step 2 of 4: ketol-acid reductoisomerase (NADP(+)) (EC 1.1.1.86); ketol-acid reductoisomerase [NAD(P)(+)] (EC 1.1.1.383). Genes: ilvC (DFR29_102428, A0A4V3DNB2)
  (2R)-2,3-dihydroxy-3-methylbutanoate + NADP(+) = (2S)-2-acetolactate + NADPH + H(+) [RHEA:22068]
  (2R,3R)-2,3-dihydroxy-3-methylpentanoate + NADP(+) = (S)-2-ethyl-2-hydroxy-3-oxobutanoate + NADPH + H(+) [RHEA:13493]
Step 3 of 4: dihydroxy-acid dehydratase (EC 4.2.1.9). Genes: ilvD (DFR29_102427, A0A4R6Z7L7)
  (2R,3R)-2,3-dihydroxy-3-methylpentanoate = (S)-3-methyl-2-oxopentanoate + H2O [RHEA:27694]
  (2R)-2,3-dihydroxy-3-methylbutanoate = 3-methyl-2-oxobutanoate + H2O [RHEA:24809]
Step 4 of 4: branched-chain-amino-acid transaminase (EC 2.6.1.42). Genes: ilvE (DFR29_102423, A0A4R6Z7I4)
  L-leucine + 2-oxoglutarate = 4-methyl-2-oxopentanoate + L-glutamate [RHEA:18321]
  L-isoleucine + 2-oxoglutarate = (S)-3-methyl-2-oxopentanoate + L-glutamate [RHEA:24801]
  L-valine + 2-oxoglutarate = 3-methyl-2-oxobutanoate + L-glutamate [RHEA:24813]
Step 4 of 4: branched-chain-amino-acid transaminase (EC 2.6.1.42). Genes: ilvE (DFR29_10397, A0A4R6Z4H0)
  L-valine + 2-oxoglutarate = 3-methyl-2-oxobutanoate + L-glutamate [RHEA:24813]
  L-isoleucine + 2-oxoglutarate = (S)-3-methyl-2-oxopentanoate + L-glutamate [RHEA:24801]
  L-leucine + 2-oxoglutarate = 4-methyl-2-oxopentanoate + L-glutamate [RHEA:18321]
